Organism: Gossypium klotzschianum. Proteins placed by automatic annotation (unreviewed entries).

Sub-pathway: D-ribose 5-phosphate from beta-D-ribopyranose
Step 2 of 2: ribokinase (EC 2.7.1.15). Genes: Goklo_015063 (A0A7J8U9M7)
  D-ribose + ATP = D-ribose 5-phosphate + ADP + H(+) [RHEA:13697]

Pathway: D-ribose degradation (carbohydrate metabolism) in Gossypium klotzschianum.
